Terpenoid backbone biosynthesis - Burkholderia oklahomensis EO147
KEGG pathway bok00900
Organism: Burkholderia oklahomensis EO147 (Prokaryotes > Bacteria > Betaproteobacteria > Burkholderia)
Derived from the reference map by orthology, which does not show that the pathway is active here.
Class: Metabolism > Metabolism of terpenoids and polyketides

[C5 isoprenoid biosynthesis, non-mevalonate pathway (module M00096, partly present)]
1. D-Glyceraldehyde 3-phosphate + Pyruvate <=> 1-Deoxy-D-xylulose 5-phosphate. Pyruvate + D-Glyceraldehyde 3-phosphate <=> 1-Deoxy-D-xylulose 5-phosphate + CO2 (R05636, EC 2.2.1.7). Catalysed by 1-deoxy-D-xylulose-5-phosphate synthase: dxs (DM82_6037).
2. 1-Deoxy-D-xylulose 5-phosphate => 2-C-Methyl-D-erythritol 4-phosphate. 2-C-Methyl-D-erythritol 4-phosphate + NADP+ <=> 1-Deoxy-D-xylulose 5-phosphate + NADPH + H+ (R05688, EC 1.1.1.267). Catalysed by 1-deoxy-D-xylulose-5-phosphate reductoisomerase: dxr (DM82_1737).
3. 2-C-Methyl-D-erythritol 4-phosphate => 4-(Cytidine 5'-diphospho)-2-C-methyl-D-erythritol. 2-C-Methyl-D-erythritol 4-phosphate + CTP <=> 4-(Cytidine 5'-diphospho)-2-C-methyl-D-erythritol + Diphosphate (R05633, EC 2.7.7.60). Catalysed by 2-C-methyl-D-erythritol 4-phosphate cytidylyltransferase: ispD (DM82_1649).
4. 4-(Cytidine 5'-diphospho)-2-C-methyl-D-erythritol => 2-Phospho-4-(cytidine 5'-diphospho)-2-C-methyl-D-erythritol. 4-(Cytidine 5'-diphospho)-2-C-methyl-D-erythritol + ATP <=> 2-Phospho-4-(cytidine 5'-diphospho)-2-C-methyl-D-erythritol + ADP (R05634, EC 2.7.1.148). Catalysed by 4-diphosphocytidyl-2-C-methyl-D-erythritol kinase: ispE (DM82_3738).
5. 2-Phospho-4-(cytidine 5'-diphospho)-2-C-methyl-D-erythritol => 2-C-Methyl-D-erythritol 2,4-cyclodiphosphate. 2-Phospho-4-(cytidine 5'-diphospho)-2-C-methyl-D-erythritol <=> 2-C-Methyl-D-erythritol 2,4-cyclodiphosphate + CMP (R05637, EC 4.6.1.12). Catalysed by 2-C-methyl-D-erythritol 2,4-cyclodiphosphate synthase: ispF (DM82_1648).
6. 2-C-Methyl-D-erythritol 2,4-cyclodiphosphate => 1-Hydroxy-2-methyl-2-butenyl 4-diphosphate. 2-C-Methyl-D-erythritol 2,4-cyclodiphosphate + 2 Reduced ferredoxin <=> 1-Hydroxy-2-methyl-2-butenyl 4-diphosphate + H2O + 2 Oxidized ferredoxin (R08689, EC 1.17.7.1). Catalysed by (E)-4-hydroxy-3-methylbut-2-enyl-diphosphate synthase: ispG (DM82_1492). Alternatively: 1-Hydroxy-2-methyl-2-butenyl 4-diphosphate + H2O + Oxidized flavodoxin <=> 2-C-Methyl-D-erythritol 2,4-cyclodiphosphate + Reduced flavodoxin (R10859, EC 1.17.7.3). Catalysed by (E)-4-hydroxy-3-methylbut-2-enyl-diphosphate synthase: ispG.
7. 1-Hydroxy-2-methyl-2-butenyl 4-diphosphate => Isopentenyl diphosphate. 1-Hydroxy-2-methyl-2-butenyl 4-diphosphate + 2 Reduced ferredoxin + 2 H+ <=> Isopentenyl diphosphate + 2 Oxidized ferredoxin + H2O (R05884, EC 1.17.7.4). Catalysed by 4-hydroxy-3-methylbut-2-en-1-yl diphosphate reductase: ispH (DM82_4149), ispH (DM82_310).
8. Isopentenyl diphosphate <=> Dimethylallyl diphosphate. Reaction R01123. No gene is listed for this step.

[C10-C20 isoprenoid biosynthesis, bacteria (module M00364, partly present)]
1. Dimethylallyl diphosphate + Isopentenyl diphosphate => Geranyl diphosphate. Dimethylallyl diphosphate + Isopentenyl diphosphate <=> Diphosphate + Geranyl diphosphate (R01658, EC 2.5.1.1). Catalysed by farnesyl diphosphate synthase: DM82_5425, DM82_6038.
2. Geranyl diphosphate + Isopentenyl diphosphate => trans,trans-Farnesyl diphosphate. Geranyl diphosphate + Isopentenyl diphosphate <=> Diphosphate + trans,trans-Farnesyl diphosphate (R02003, EC 2.5.1.10). Catalysed by farnesyl diphosphate synthase: DM82_5425, DM82_6038.
3. trans,trans-Farnesyl diphosphate + Isopentenyl diphosphate => Geranylgeranyl diphosphate. Reaction R02061. No gene is listed for this step.

[Further reactions]
  Acetyl-CoA <=> Acetoacetyl-CoA. 2 Acetyl-CoA <=> CoA + Acetoacetyl-CoA (R00238, EC 2.3.1.16, 2.3.1.9). Catalysed by acetyl-CoA C-acetyltransferase: DM82_1469, DM82_1595, DM82_1447, DM82_3221, DM82_3586.
  (S)-3-Hydroxy-3-methylglutaryl-CoA => (R)-Mevalonate. (R)-Mevalonate + CoA + 2 NADP+ <=> (S)-3-Hydroxy-3-methylglutaryl-CoA + 2 NADPH + 2 H+ (R02082, EC 1.1.1.34). Catalysed by hydroxymethylglutaryl-CoA reductase (NADPH): DM82_1348.
  trans-Anhydromevalonate 5-phosphate => Isopentenyl phosphate. trans-Anhydromevalonate 5-phosphate <=> Isopentenyl phosphate + CO2 (R12895, EC 4.1.1.126). Catalysed by flavin prenyltransferase: DM82_2754.
  1-Hydroxy-2-methyl-2-butenyl 4-diphosphate => Dimethylallyl diphosphate. Dimethylallyl diphosphate + 2 Oxidized ferredoxin + H2O <=> 1-Hydroxy-2-methyl-2-butenyl 4-diphosphate + 2 Reduced ferredoxin + 2 H+ (R08210, EC 1.17.7.4). Catalysed by 4-hydroxy-3-methylbut-2-en-1-yl diphosphate reductase: ispH.
  trans,trans-Farnesyl diphosphate => di-trans,poly-cis-Undecaprenyl diphosphate. trans,trans-Farnesyl diphosphate + 8 Isopentenyl diphosphate <=> di-trans,poly-cis-Undecaprenyl diphosphate + 8 Diphosphate (R06447, EC 2.5.1.31). Catalysed by undecaprenyl diphosphate synthase: uppS (DM82_1739).
  trans,trans-Farnesyl diphosphate => all-trans-Octaprenyl diphosphate. trans,trans-Farnesyl diphosphate + 5 Isopentenyl diphosphate <=> all-trans-Octaprenyl diphosphate + 5 Diphosphate (R09248, EC 2.5.1.90). Catalysed by octaprenyl-diphosphate synthase: DM82_2671.
  S-Farnesyl protein => Protein C-terminal S-farnesyl-L-cysteine. S-Farnesyl protein + H2O <=> Protein C-terminal S-farnesyl-L-cysteine + Peptide (R09845, EC 3.4.24.84). Catalysed by STE24 endopeptidase: DM82_2108.
